# p53 signaling pathway - Anolis sagrei ordinatus (Brown anole)
KEGG pathway asao04115
Organism: Anolis sagrei ordinatus (Brown anole) (Eukaryotes > Animals > Reptiles > Squamata)
Derived from the reference map by orthology, which does not show that the pathway is active here.
Class: Cellular Processes > Cell growth and death

p53 activation is induced by a number of stress signals, including DNA damage, oxidative stress and activated oncogenes. The p53 protein is employed as a transcriptional activator of p53-regulated genes. This results in three major outputs; cell cycle arrest, cellular senescence or apoptosis. Other p53-regulated gene functions communicate with adjacent cells, repair the damaged DNA or set up positive and negative feedback loops that enhance or attenuate the functions of the p53 protein and integrate these stress responses with other signal transduction pathways.

[Interactions and regulation (reference wiring, genes placed by orthology)]
- ATM activates CHEK2 and 132777525 [TP53]/132777527 [TP53]/132777528 [TP53] by phosphorylation.
- CHEK2 activates 132777525 [TP53]/132777527 [TP53]/132777528 [TP53] by phosphorylation.
- 132777525 [TP53]/132777527 [TP53]/132777528 [TP53] activates MDM2.
- 132777525 [TP53]/132777527 [TP53]/132777528 [TP53] induces expression of CDKN1A/132776448 [CDKN1A], SFN, RPRM/132768354 [RPRM], GADD45G/GADD45A, GTSE1, FAS, PIDD1, 132782492 [TNFRSF10A_B], 132777943 [BAX]/132779390 [BAX], PMAIP1, EI24, SHISA5, 132760999 [PERP]/132761000 [PERP], ZMAT3, SIAH1, IGFBP3, SERPINE1, 132775139 [ADGRB1], CD82, THBS1, SERPINB5, DDB2, RRM2B/RRM2, SESN1 group (SESN1, SESN3, SESN2, 132762890 [SESN1_3], 132763181 [SESN1_3]), PTEN, TSC2, STEAP3, MDM2, COP1, CCNG1/CCNG2/132777202 [CCNG2], PPM1D, TP73, SIVA1 and AIFM2.
- SFN inhibits the complex of CDK1 + CCNB1.
- CDKN1A/132776448 [CDKN1A] inhibits the complex of CDK4/CDK6 + CCND1/CCND3 and the complex of CDK2 + CCNE2/CCNE1.
- GADD45G/GADD45A inhibits the complex of CDK1 + CCNB1.
- SIVA1 inhibits BCL2L1 and BCL2.
- BCL2 inhibits 132777943 [BAX]/132779390 [BAX].
- BCL2L1 inhibits 132777943 [BAX]/132779390 [BAX].
- SIAH1 acts indirectly on 132777296 [CYC]/132778758 [CYC].
- 132777296 [CYC]/132778758 [CYC] activates CASP9.
- CASP9 activates CASP3.
- IGFBP3 inhibits IGF1.
- ATR activates CHEK1 and 132777525 [TP53]/132777527 [TP53]/132777528 [TP53] by phosphorylation.
- CHEK1 activates 132777525 [TP53]/132777527 [TP53]/132777528 [TP53] by phosphorylation.
- BID acts indirectly on 132777296 [CYC]/132778758 [CYC].
- APAF1 activates CASP9.
- MDM4 activates MDM2.
- MDM4 inhibits 132777525 [TP53]/132777527 [TP53]/132777528 [TP53].
- PPP1R13L inhibits 132777525 [TP53]/132777527 [TP53]/132777528 [TP53].

[Genes]
- PTEN (132771126): phosphatidylinositol 3,4,5-trisphosphate 3-phosphatase and dual-specificity protein phosphatase PTEN [K01110; EC 3.1.3.16, 3.1.3.48, 3.1.3.67]
- APAF1 (132776065): apoptotic protease-activating factor [K02084]
- CDK1 (132771220): cyclin-dependent kinase 1 [K02087; EC 2.7.11.22, 2.7.11.23]
- CDK4 (132767651): cyclin-dependent kinase 4 [K02089; EC 2.7.11.22]
- CDK6 (132778850): cyclin-dependent kinase 6 isoform X1 [K02091; EC 2.7.11.22]
- 132777943: apoptosis regulator BAX-like [K02159]
- 132779390: apoptosis regulator BAX-like [K02159]
- BCL2 (132774529): apoptosis regulator Bcl-2 [K02161]
- CASP3 (132776702): caspase-3 [K02187; EC 3.4.22.56]
- CDK2 (132768209): cyclin-dependent kinase 2 [K02206; EC 2.7.11.22]
- CHEK1 (132782654): serine/threonine-protein kinase Chk1 isoform X1 [K02216; EC 2.7.11.1]
- SERPINE1 (132777459): plasminogen activator inhibitor 1 [K03982]
- FAS (132771115): tumor necrosis factor receptor superfamily member 6 [K04390]
- CASP9 (132764695): caspase-9 [K04399; EC 3.4.22.62]
- GADD45G (132767277): growth arrest and DNA damage-inducible protein GADD45 gamma [K04402]
- GADD45A (132774030): growth arrest and DNA damage-inducible protein GADD45 alpha [K04402]
- 132777525: cellular tumor antigen p53-like [K04451]
- 132777527: cellular tumor antigen p53-like [K04451]
- 132777528: cellular tumor antigen p53-like [K04451]
- CCND1 (132768969): G1/S-specific cyclin-D1 [K04503]
- SIAH1 (132783045): E3 ubiquitin-protein ligase SIAH1 isoform X1 [K04506; EC 2.3.2.27]
- BCL2L1 (132772984): bcl-2-like protein 1 [K04570]
- 132775139: adhesion G protein-coupled receptor B1-like isoform X1 [K04596]
- 132782492: tumor necrosis factor receptor superfamily member 10A-like [K04722]
- BID (132775762): BH3 interacting domain death agonist [K04726]
- ATM (132772174): serine-protein kinase ATM [K04728; EC 2.7.11.1]
- IGF1 (132775850): insulin-like growth factor I isoform X1 [K05459]
- CCNB1 (132767036): G2\/mitotic-specific cyclin-B1 [K05868]
- CD82 (132768455): CD82 antigen [K06509]
- CDKN1A (132773722): cyclin-dependent kinase inhibitor 1A [K06625]
- 132776448: cyclin-dependent kinase inhibitor 1A [K06625]
- CCNE2 (132774994): G1\/S-specific cyclin-E2 isoform X1 [K06626]
- CCNE1 (132783154): G1\/S-specific cyclin-E1 isoform X1 [K06626]
- ATR (132770634): serine/threonine-protein kinase ATR [K06640; EC 2.7.11.1]
- CHEK2 (132780926): serine/threonine-protein kinase Chk2 [K06641; EC 2.7.11.1]
- MDM2 (132776175): E3 ubiquitin-protein ligase Mdm2 [K06643; EC 2.3.2.27]
- SFN (132780752): stratifin [K06644]
- TSC2 (132781932): tuberin isoform X1 [K07207]
- 132777296: cytochrome c iso-1/iso-2-like [K08738]
- 132778758: cytochrome c [K08738]
- MDM4 (132773640): protein Mdm4 isoform X1 [K10127]
- 132768354: reprimo, TP53-dependent G2 arrest mediator candidate [K10128]
- RPRM (132775966): reprimo, TP53-dependent G2 arrest mediator candidate [K10128]
- GTSE1 (132776593): G-2 and S-phase expressed protein 1 [K10129]
- PIDD1 (132771345): leucine-rich repeats and death domain-containing protein [K10130]
- PMAIP1 (132766902): phorbol-12-myristate-13-acetate-induced protein 1 [K10131]
- EI24 (132782390): etoposide-induced 2.4 mRNA [K10134]
- SHISA5 (132769203): protein shisa-5 isoform X1 [K10135]
- 132760999: p53 apoptosis effector related to PMP-22-like [K10136]
- 132761000: p53 apoptosis effector related to PMP-22-like [K10136]
- ZMAT3 (132770494): zinc finger, matrin type 3 [K10137]
- IGFBP3 (132778509): insulin-like growth factor-binding protein 3 [K10138]
- SERPINB5 (132774532): serpin B5 [K10139]
- DDB2 (132767978): LOW QUALITY PROTEIN: DNA damage-binding protein 2 [K10140]
- SESN1 (132760851): sestrin 1/3 [K10141]
- 132762890: sestrin 1/3 [K10141]
- 132763181: sestrin 1/3 [K10141]
- SESN3 (132772217): sestrin 1/3 [K10141]
- STEAP3 (132774921): metalloreductase STEAP3 [K10142; EC 1.16.1.-]
- COP1 (132774364): E3 ubiquitin-protein ligase COP1 isoform X1 [K10143; EC 2.3.2.27]
- CCNG1 (132768770): cyclin G1 [K10145]
- CCNG2 (132777060): cyclin G2 [K10146]
- 132777202: cyclin G2 [K10146]
- PPM1D (132763379): protein phosphatase 1D isoform X1 [K10147; EC 3.1.3.16]
- TP73 (132764709): tumor protein p73 isoform X1 [K10148]
- CCND3 (132773669): G1/S-specific cyclin-D3 [K10152]
- RRM2B (132775032): ribonucleoside-diphosphate reductase subunit M2 B [K10808; EC 1.17.4.1]
- RRM2 (132782774): LOW QUALITY PROTEIN: ribonucleoside-diphosphate reductase subunit M2 [K10808; EC 1.17.4.1]
- THBS1 (132765864): thrombospondin-1 [K16857]
- GORAB (132774331): RAB6-interacting Golgin [K19748]
- SESN2 (132780588): sestrin 2 [K20394]
- SIVA1 (132761589): apoptosis regulatory protein Siva [K22744]
- AIFM2 (132771176): apoptosis-inducing factor 2 [K22745]
- PPP1R13L (132780781): RelA-associated inhibitor [K27356]
